Prephenate biosynthesis in Chromobacterium violaceum ATCC 12472

Class: Metabolic intermediate biosynthesis. Proteins placed by automatic annotation (unreviewed entries).

Sub-pathway: prephenate from chorismate
Step 1 of 1: chorismate mutase (EC 5.4.99.5); prephenate dehydratase (EC 4.2.1.51). Genes: pheA (CV_2355, Q7NVI7)
  chorismate = prephenate [RHEA:13897]
  prephenate + H(+) = 3-phenylpyruvate + CO2 + H2O [RHEA:21648]
